# Fructose and mannose metabolism - Phaeobacter gallaeciensis DSM 26640
KEGG pathway pgd00051
Organism: Phaeobacter gallaeciensis DSM 26640 (Prokaryotes > Bacteria > Alphaproteobacteria > Phaeobacter)
Derived from the reference map by orthology, which does not show that the pathway is active here.
Class: Metabolism > Carbohydrate metabolism

GDP-Man biosynthesis, Fru-6P => GDP-Man (module M01000, complete in this genome)
1) D-Fructose 6-phosphate <=> D-Mannose 6-phosphate. D-Mannose 6-phosphate <=> D-Fructose 6-phosphate (R00772, EC 5.3.1.8). Catalysed by mannose-1-phosphate guanylyltransferase / mannose-6-phosphate isomerase: Gal_01459, Gal_04385.
2) D-Mannose 6-phosphate <=> D-Mannose 1-phosphate (R01818, EC 5.4.2.8). Catalysed by phosphomannomutase / phosphoglucomutase: Gal_00958.
3) D-Mannose 1-phosphate => GDP-mannose. GTP + D-Mannose 1-phosphate <=> Diphosphate + GDP-mannose (R00885, EC 2.7.7.13). Catalysed by mannose-1-phosphate guanylyltransferase / mannose-6-phosphate isomerase: Gal_01459, Gal_04385.

GDP-L-Fuc biosynthesis, GDP-Man => GDP-L-Fuc (module M01016, complete in this genome)
1) GDP-mannose => GDP-4-dehydro-6-deoxy-D-mannose. GDP-mannose <=> GDP-4-dehydro-6-deoxy-D-mannose + H2O (R00888, EC 4.2.1.47). Catalysed by GDPmannose 4,6-dehydratase: Gal_03273, Gal_04383.
2) GDP-4-dehydro-6-deoxy-D-mannose => GDP-L-fucose. GDP-L-fucose + NADP+ <=> GDP-4-dehydro-6-deoxy-D-mannose + NADPH + H+ (R05692, EC 1.1.1.271). Catalysed by GDP-L-fucose synthase: Gal_04384.

Further reactions
* D-Fructose => D-Fructose 6-phosphate. ATP + D-Fructose <=> ADP + D-Fructose 6-phosphate (R00760, EC 2.7.1.4). Catalysed by fructokinase: Gal_00623.
* D-Fructose 1,6-bisphosphate => D-Fructose 6-phosphate. D-Fructose 1,6-bisphosphate + H2O <=> D-Fructose 6-phosphate + Orthophosphate (R00762, EC 3.1.3.11). Catalysed by fructose-1,6-bisphosphatase II / sedoheptulose-1,7-bisphosphatase: Gal_02627.
* D-Fructose 1,6-bisphosphate <=> D-Glyceraldehyde 3-phosphate. D-Fructose 1,6-bisphosphate <=> Glycerone phosphate + D-Glyceraldehyde 3-phosphate (R01068, EC 4.1.2.13). Catalysed by fructose-bisphosphate aldolase, class I: Gal_01000; fructose-bisphosphate aldolase, class II: Gal_02770.
* D-Glyceraldehyde 3-phosphate <=> Glycerone phosphate (R01015, EC 5.3.1.1). Catalysed by triosephosphate isomerase (TIM): Gal_01338.
* D-Fructose 1-phosphate <=> Glycerone phosphate + D-Glyceraldehyde (R02568, EC 4.1.2.13). Catalysed by fructose-bisphosphate aldolase, class I: Gal_01000; fructose-bisphosphate aldolase, class II: Gal_02770.
* D-Mannose => D-Mannose 6-phosphate. Protein N(pi)-phospho-L-histidine + D-Mannose <=> Protein histidine + D-Mannose 6-phosphate (R02630, EC 2.7.1.191). Catalysed by mannose PTS system EIIA component: Gal_00253.
* 2,4-Diketo-3-deoxy-L-fuconate => (S)-Lactate. 2,4-Diketo-3-deoxy-L-fuconate + H2O <=> (S)-Lactate + Pyruvate (R10691, EC 3.7.1.26). Catalysed by 2,4-didehydro-3-deoxy-L-rhamnonate hydrolase: Gal_03048.
* alpha-D-Glucose <=> D-Fructose (R00878, EC 5.3.1.5). Catalysed by xylose isomerase: Gal_02003.
* L-Fuculose 1-phosphate => (S)-Lactaldehyde + Glycerone phosphate. L-Fuculose 1-phosphate <=> Glycerone phosphate + (S)-Lactaldehyde (R02262, EC 4.1.2.17). Catalysed by L-fuculose-phosphate aldolase: Gal_01139, Gal_01718.
* D-Allose 6-phosphate <=> D-Allulose 6-phosphate (R09030, EC 5.3.1.6). Catalysed by ribose 5-phosphate isomerase B: Gal_02419.
* Mannitol <=> D-Fructose. Mannitol + NAD+ <=> D-Fructose + NADH + H+ (R00868, EC 1.1.1.67). Catalysed by mannitol 2-dehydrogenase: Gal_02088.

Modules complete in this genome
* GDP-L-Fuc biosynthesis, GDP-Man => GDP-L-Fuc (M01016)
* GDP-Man biosynthesis, Fru-6P => GDP-Man (M01000)
